EMBL GEMs Cellulomonas cellasea DSM 20118: Cofactor and Prosthetic Group Biosynthesis
Organism: Cellulomonas cellasea DSM 20118
92 reactions and 68 genes.
The model file names no subsystems; reactions are grouped by the subsystem or pathway that their identifiers have in BiGG, VMH, KEGG or MetaCyc, so a group may be only a fragment of its pathway.

- Chorismate + L-Glutamine -> 4-amino-4-deoxychorismate + L-Glutamate in the cytosol. 4-amino-4-deoxychorismate synthase (EC 2.6.1.85), encoded by WP_034626457.1 and WP_034626625.1.
- 4-amino-4-deoxychorismate -> 4-Aminobenzoate + H+ + Pyruvate in the cytosol. 4-aminobenzoate synthase (EC 4.1.3.38), encoded by WP_052104228.1.
- Glyceraldehyde 3-phosphate + H+ + Pyruvate -> CO2 + 1-deoxy-D-xylulose 5-phosphate in the cytosol. 1-deoxy-D-xylulose 5-phosphate synthase (EC 2.2.1.7), encoded by WP_034627869.1.
- 1-deoxy-D-xylulose 5-phosphate + H+ + Nicotinamide adenine dinucleotide phosphate - reduced -> 2-C-methyl-D-erythritol 4-phosphate + Nicotinamide adenine dinucleotide phosphate in the cytosol. 1-deoxy-D-xylulose reductoisomerase (EC 1.1.1.267), encoded by WP_034628458.1.
- 2-C-methyl-D-erythritol 4-phosphate + CTP + H+ -> 4-(cytidine 5'-diphospho)-2-C-methyl-D-erythritol + Diphosphate in the cytosol. 2-C-methyl-D-erythritol 4-phosphate cytidylyltransferase (EC 2.7.7.60), no gene assigned.
- 4-(cytidine 5'-diphospho)-2-C-methyl-D-erythritol + ATP -> 2-phospho-4-(cytidine 5'-diphospho)-2-C-methyl-D-erythritol + ADP + H+ in the cytosol. 4-(cytidine 5'-diphospho)-2-C-methyl-D-erythritol kinase (EC 2.7.1.148), encoded by WP_034631219.1.
- 2-phospho-4-(cytidine 5'-diphospho)-2-C-methyl-D-erythritol -> 2-C-methyl-D-erythritol 2,4-cyclodiphosphate + CMP in the cytosol. 2-C-methyl-D-erythritol 2,4-cyclodiphosphate synthase (EC 4.6.1.12), encoded by WP_084142623.1.
- 1-deoxy-D-xylulose 5-phosphate + Nicotinamide adenine dinucleotide + O-Phospho-4-hydroxy-L-threonine -> CO2 + H+ + 2 H2O + Nicotinamide adenine dinucleotide - reduced + Pyridoxine 5'-phosphate + Phosphate in the cytosol. Pyridoxine 5'-phosphate synthase, no gene assigned.
- O2 + Pyridoxine 5'-phosphate -> Hydrogen peroxide + Pyridoxal 5'-phosphate in the cytosol. Pyridoxine 5'-phosphate oxidase (EC 1.4.3.5), encoded by WP_034631271.1.
- D-Alanine + Pyridoxal 5'-phosphate -> Pyridoxamine 5'-phosphate + Pyruvate in the cytosol. D-alanine transaminase, no gene assigned.
- H2O + Pyridoxamine 5'-phosphate -> Phosphate + Pyridoxamine in the cytosol. Hypothetical enyme (EC 3.1.3.74), encoded by WP_034632502.1.
- H2O + O2 + Pyridoxamine 5'-phosphate -> Hydrogen peroxide + Ammonium + Pyridoxal 5'-phosphate in the cytosol. Pyridoxamine 5'-phosphate oxidase (EC 1.4.3.5), encoded by WP_034631271.1.
- H2O + Pyridoxal 5'-phosphate -> Phosphate + Pyridoxal in the cytosol. Pyridoxal 5-phosphate phosphatase (EC 3.1.3.74), encoded by WP_034627931.1 or WP_034628292.1 or WP_034632502.1.
- ATP + Pyridoxal -> ADP + H+ + Pyridoxal 5'-phosphate in the cytosol. Pyridoxal kinase (EC 2.7.1.35), no gene assigned.
- H2O + Pyridoxine 5'-phosphate -> Phosphate + Pyridoxine in the cytosol. Pyridoxine 5-phosphate phosphatase (EC 3.1.3.74), encoded by WP_034628292.1 or WP_034632502.1.
- ATP + Pyridoxine -> ADP + H+ + Pyridoxine 5'-phosphate in the cytosol. Pyridoxine kinase (EC 2.7.1.35), no gene assigned.
- ATP + L-Cysteine + 1-deoxy-D-xylulose 5-phosphate + L-Tyrosine -> 4-Methyl-5-(2-phosphoethyl)-thiazole + L-Alanine + AMP + CO2 + H+ + H2O + Diphosphate + 4-Hydroxy-benzyl alcohol in the cytosol. Thiazole phosphate synthesis, encoded by WP_034630824.1 or WP_084142729.1.
- 2-Methyl-4-amino-5-hydroxymethylpyrimidine diphosphate + 4-Methyl-5-(2-phosphoethyl)-thiazole + H+ -> Diphosphate + Thiamin monophosphate in the cytosol. Thiamine-phosphate diphosphorylase (EC 2.5.1.3), encoded by WP_034631753.1.
- ATP + Thiamin monophosphate -> ADP + Thiamine diphosphate in the cytosol. Thiamine-phosphate kinase (EC 2.7.4.16), encoded by WP_034632154.1.
- H2O + Thiamine diphosphate -> H+ + Phosphate + Thiamin monophosphate in the cytosol. Thiamin pyrophosphatase (EC 3.6.1.15), encoded by WP_084142708.1.
- ATP + Dihydropteroate + L-Glutamate -> ADP + 7,8-Dihydrofolate + H+ + Phosphate in the cytosol. Dihydrofolate synthase (EC 6.3.2.17), encoded by WP_052104246.1.
- 7,8-Dihydrofolate + H+ + Nicotinamide adenine dinucleotide phosphate - reduced <-> Nicotinamide adenine dinucleotide phosphate + 5,6,7,8-Tetrahydrofolate in the cytosol. Dihydrofolate reductase (EC 1.5.1.3), encoded by WP_034628150.1.
- ATP + L-Glutamate + TRNA (Glu) -> AMP + L-Glutamyl-tRNA(Glu) + Diphosphate in the cytosol. Glutamyl-tRNA synthetase (EC 6.1.1.24), no gene assigned.
- L-Glutamyl-tRNA(Glu) + H+ + Nicotinamide adenine dinucleotide phosphate - reduced -> L-Glutamate 1-semialdehyde + Nicotinamide adenine dinucleotide phosphate + TRNA (Glu) in the cytosol. Glutamyl-tRNA reductase (EC 1.2.1.70), no gene assigned.
- L-Glutamate 1-semialdehyde <-> 5-Amino-4-oxopentanoate in the cytosol. Glutamate-1-semialdehyde aminotransferase (EC 5.4.3.8), encoded by WP_034631397.1.
- 2 5-Amino-4-oxopentanoate -> H+ + 2 H2O + Porphobilinogen in the cytosol. Porphobilinogen synthase (EC 4.2.1.24), encoded by WP_052104223.1.
- H2O + 4 Porphobilinogen -> Hydroxymethylbilane + 4 Ammonium in the cytosol. Hydroxymethylbilane synthase (EC 4.3.1.8), no gene assigned.
- Hydroxymethylbilane -> H2O + Uroporphyrinogen III in the cytosol. Uroporphyrinogen-III synthase (EC 4.2.1.75), encoded by WP_052104222.1.
- 4 H+ + Uroporphyrinogen III -> 4 CO2 + Coproporphyrinogen III in the cytosol. Uroporphyrinogen decarboxylase (uroporphyrinogen III) (EC 4.1.1.37), no gene assigned.
- Coproporphyrinogen III + 2 H+ + O2 -> 2 CO2 + 2 H2O + Protoporphyrinogen IX in the cytosol. Coproporphyrinogen oxidase (O2 required) (EC 1.3.3.3), encoded by WP_034628936.1.
- 5-Amino-6-(5'-phosphoribosylamino)uracil + H+ + Nicotinamide adenine dinucleotide phosphate - reduced -> 5-Amino-6-(5'-phosphoribitylamino)uracil + Nicotinamide adenine dinucleotide phosphate in the cytosol. 5-amino-6-(5-phosphoribosylamino)uracil reductase (EC 1.1.1.193), no gene assigned.
- 5-Amino-6-(5'-phosphoribitylamino)uracil + H2O -> 4-(1-D-Ribitylamino)-5-aminouracil + Phosphate in the cytosol. Pyrimidine phosphatase (EC 3.1.3.-), no gene assigned.
- 4-(1-D-Ribitylamino)-5-aminouracil + 3,4-dihydroxy-2-butanone 4-phosphate -> 6,7-Dimethyl-8-(1-D-ribityl)lumazine + 2 H2O + Phosphate in the cytosol. Riboflavin synthase (EC 2.5.1.78), encoded by WP_034626960.1 and WP_034626963.1.
- 2 6,7-Dimethyl-8-(1-D-ribityl)lumazine -> 4-(1-D-Ribitylamino)-5-aminouracil + Riboflavin in the cytosol. Riboflavin synthase (EC 2.5.1.9), encoded by WP_034626960.1 and WP_034626963.1.
- ATP + Riboflavin -> ADP + FMN + H+ in the cytosol. Riboflavin kinase (EC 2.7.1.26), encoded by WP_034628120.1 or WP_052104175.1.
- ATP + FMN + H+ -> Flavin adenine dinucleotide oxidized + Diphosphate in the cytosol. FMN adenylyltransferase (EC 2.7.7.2), encoded by WP_034628120.1.
- FMN + H+ + Nicotinamide adenine dinucleotide - reduced -> Reduced FMN + Nicotinamide adenine dinucleotide in the cytosol. FMN reductase (EC 1.5.1.42), encoded by WP_052103567.1 or WP_052103903.1 or WP_052104009.1.
- FMN + H+ + Nicotinamide adenine dinucleotide phosphate - reduced -> Reduced FMN + Nicotinamide adenine dinucleotide phosphate in the cytosol. FMN reductase (EC 1.5.1.39), encoded by WP_052103567.1 or WP_052103903.1.
- L-Aspartate + H+ -> Beta-Alanine + CO2 in the cytosol. Aspartate 1-decarboxylase (EC 4.1.1.15), encoded by WP_084142435.1.
- Beta-Alanine + ATP + (R)-Pantoate -> AMP + H+ + (R)-Pantothenate + Diphosphate in the cytosol. Pantothenate synthase (EC 6.3.2.1), no gene assigned.
- ATP + (R)-Pantothenate -> D-4'-Phosphopantothenate + ADP + H+ in the cytosol. Pantothenate kinase (EC 2.7.1.33), encoded by WP_034625765.1.
- D-4'-Phosphopantothenate + CTP + L-Cysteine -> N-((R)-4-Phosphopantothenoyl)-L-cysteine + CMP + H+ + Diphosphate in the cytosol. Phosphopantothenate-cysteine ligase (EC 6.3.2.5), encoded by WP_034627288.1.
- N-((R)-4-Phosphopantothenoyl)-L-cysteine + H+ -> CO2 + Pantetheine 4'-phosphate in the cytosol. Phosphopantothenoylcysteine decarboxylase (EC 4.1.1.36), encoded by WP_034627288.1.
- ATP + H+ + Pantetheine 4'-phosphate -> Dephospho-CoA + Diphosphate in the cytosol. Pantetheine-phosphate adenylyltransferase (EC 2.7.7.3), encoded by WP_034635179.1.
- ATP + Dephospho-CoA -> ADP + Coenzyme A + H+ in the cytosol. Dephospho-CoA kinase (EC 2.7.1.24), encoded by WP_034624260.1.
- L-Aspartate + O2 -> H+ + Hydrogen peroxide + Iminoaspartate in the cytosol. L-aspartate oxidase (EC 1.4.3.16), no gene assigned.
- Dihydroxyacetone phosphate + Iminoaspartate -> 2 H2O + Phosphate + Quinolinate in the cytosol. Quinolinate synthase (EC 2.5.1.72), encoded by WP_034632271.1.
- 2 H+ + 5-Phospho-alpha-D-ribose 1-diphosphate + Quinolinate -> CO2 + Nicotinate D-ribonucleotide + Diphosphate in the cytosol. Nicotinate-nucleotide diphosphorylase (carboxylating) (EC 2.4.2.19), encoded by WP_084142629.1.
- D-Ribulose 5-phosphate -> 3,4-dihydroxy-2-butanone 4-phosphate + Formate + H+ in the cytosol. 3,4-Dihydroxy-2-butanone-4-phosphate synthase (EC 4.1.99.12), no gene assigned.
- 2,3-dihydroxybenzoylserine + H2O -> 2,3-Dihydroxybenzoate + L-Serine in the cytosol. 2,3-dihydroxybenzoylserine hydrolase, no gene assigned.
- 2,3-Dihydro-2,3-dihydroxybenzoate + Nicotinamide adenine dinucleotide <-> 2,3-Dihydroxybenzoate + H+ + Nicotinamide adenine dinucleotide - reduced in the cytosol. 2,3-dihydro-2,3-dihydroxybenzoate dehydrogenase (EC 1.3.1.28), encoded by WP_034626253.1 or WP_084142720.1.
- 2,3-Dihydroxybenzoate + ATP + H+ -> (2,3-Dihydroxybenzoyl)adenylate + Diphosphate in the cytosol. 2,3-dihydroxybenzoate adenylate synthase (EC 2.7.7.58), no gene assigned.
- 3 (2,3-Dihydroxybenzoyl)adenylate + 3 L-seryl-AMP -> 6 AMP + Enterochelin + 9 H+ in the cytosol. Enterochelin synthase, no gene assigned.
- 2,3-Dihydroxybenzoate + ATP -> (2,3-Dihydroxybenzoyl)adenylate + Diphosphate in the cytosol. 2,3-dihydroxybenzoate adenylate synthase (EC 2.7.7.58), no gene assigned.
- ATP + H+ + L-Serine <-> Diphosphate + L-seryl-AMP in the cytosol. (L-seryl)adenylate synthase, encoded by WP_084142418.1.
- H+ + 1-hydroxy-2-methyl-2-(E)-butenyl 4-diphosphate + Nicotinamide adenine dinucleotide - reduced -> Dimethylallyl diphosphate + H2O + Nicotinamide adenine dinucleotide in the cytosol. 1-hydroxy-2-methyl-2-(E)-butenyl 4-diphosphate reductase (dmpp) (EC 1.17.1.2), encoded by WP_034624257.1 or WP_034632565.1.
- Dimethylallyl diphosphate + Isopentenyl diphosphate -> Geranyl diphosphate + Diphosphate in the cytosol. Dimethylallyltranstransferase (EC 2.5.1.1), encoded by WP_034634554.1 or WP_084142523.1.
- Geranyl diphosphate + Isopentenyl diphosphate -> Farnesyl diphosphate + Diphosphate in the cytosol. Geranyltranstransferase (EC 2.5.1.10), encoded by WP_034626728.1 or WP_034633417.1 or WP_034634554.1.
- Farnesyl diphosphate + H2O + Protoheme -> Heme O + Diphosphate in the cytosol. Heme O synthase (EC 2.5.1.-), no gene assigned.
- Farnesyl diphosphate + 5 Isopentenyl diphosphate -> All-trans-Octaprenyl diphosphate + 5 Diphosphate in the cytosol. Octaprenyl pyrophosphate synthase (EC 2.5.1.90), encoded by WP_034633345.1 or WP_034634554.1.
- 1,4-Dihydroxy-2-naphthoate + All-trans-Octaprenyl diphosphate -> 2-Demethylmenaquinone 8 + CO2 + H+ + Diphosphate in the cytosol. 1,4-dihydroxy-2-naphthoate octaprenyltransferase, no gene assigned.
- Flavin adenine dinucleotide oxidized + H+ + Nicotinamide adenine dinucleotide - reduced -> Flavin adenine dinucleotide reduced + Nicotinamide adenine dinucleotide in the cytosol. FAD reductase (EC 1.5.1.45), encoded by WP_084142785.1.
- Fe2+ + Protoporphyrin -> 2 H+ + Protoheme in the cytosol. Ferrochelatase (EC 4.99.1.1), no gene assigned.
- Protoporphyrin + Iron(II) mycobactin T -> 2 H+ + Protoheme + Mycobactin T in the cytosol. FCLT2, no gene assigned.
- Oxidized glutathione + H+ + Nicotinamide adenine dinucleotide phosphate - reduced <-> 2 Reduced glutathione + Nicotinamide adenine dinucleotide phosphate in the cytosol. Glutathione oxidoreductase (EC 1.8.1.7), no gene assigned.
- GTP + H2O -> 2-Amino-4-hydroxy-6-(erythro-1,2,3-trihydroxypropyl)dihydropteridine triphosphate + Formate + H+ in the cytosol. GTP cyclohydrolase I (EC 3.5.4.16), no gene assigned.
- 2-Amino-4-hydroxy-6-(erythro-1,2,3-trihydroxypropyl)dihydropteridine triphosphate + H2O -> Dihydroneopterin monophosphate + H+ + Diphosphate in the cytosol. Dihydroneopterin triphosphate pyrophosphatase (EC 3.6.1.67), encoded by WP_034625270.1 or WP_034628117.1 or WP_034631436.1 or WP_034634450.1 or WP_052103564.1 or WP_084142399.1 or WP_084142776.1.
- Dihydroneopterin monophosphate + H2O -> Dihydroneopterin + Phosphate in the cytosol. Dihydroneopterin monophosphate dephosphorylase (EC 3.6.1.-), encoded by WP_034631436.1 or WP_084142776.1.
- ATP + GTP -> AMP + Guanosine 3'-diphosphate 5'-triphosphate + H+ in the cytosol. GTP diphosphokinase (EC 2.7.6.5), encoded by WP_034626531.1.
- Guanosine 3'-diphosphate 5'-triphosphate + H2O -> GTP + Diphosphate in the cytosol. Guanosine 3'-diphosphate 5'-triphosphate 3'-diphosphatase (EC 3.1.7.2), encoded by WP_084142741.1.
- Guanosine 3'-diphosphate 5'-triphosphate + H2O -> H+ + Phosphate + Guanosine 3',5'-bis(diphosphate) in the cytosol. Guanosine-5'-triphosphate,3'-diphosphate diphosphatase (EC 3.6.1.40), encoded by WP_034631005.1.
- H2O + Guanosine 3',5'-bis(diphosphate) -> GDP + Diphosphate in the cytosol. Guanosine-3',5'-bis(diphosphate) 3'-diphosphatase (EC 3.1.7.2), encoded by WP_084142741.1.
- 4-Methyl-5-(2-hydroxyethyl)-thiazole + ATP -> 4-Methyl-5-(2-phosphoethyl)-thiazole + ADP + H+ in the cytosol. Hydroxyethylthiazole kinase (EC 2.7.1.50), encoded by WP_084142785.1.
- 4-Amino-5-hydroxymethyl-2-methylpyrimidine + ATP -> 4-Amino-2-methyl-5-phosphomethylpyrimidine + ADP + H+ in the cytosol. Hydroxymethylpyrimidine kinase (ATP) (EC 2.7.1.49), encoded by WP_084142786.1.
- 4-Amino-2-methyl-5-phosphomethylpyrimidine + ATP -> 2-Methyl-4-amino-5-hydroxymethylpyrimidine diphosphate + ADP in the cytosol. Phosphomethylpyrimidine kinase (EC 2.7.4.7), encoded by WP_084142786.1.
- 2-Methyl-4-amino-5-hydroxymethylpyrimidine diphosphate + H2O -> 4-Amino-2-methyl-5-phosphomethylpyrimidine + H+ + Phosphate in the cytosol. 2-Methyl-4-amino-5-hydroxymethylpyrimidine diphosphatase, encoded by WP_084142708.1.
- Chorismate <-> Isochorismate in the cytosol. Isochorismate synthase (EC 5.4.4.2), no gene assigned.
- H2O + Isochorismate -> 2,3-Dihydro-2,3-dihydroxybenzoate + Pyruvate in the cytosol. Isochorismatase (EC 3.3.2.1), no gene assigned.
- H+ + 1-hydroxy-2-methyl-2-(E)-butenyl 4-diphosphate + Nicotinamide adenine dinucleotide - reduced -> H2O + Isopentenyl diphosphate + Nicotinamide adenine dinucleotide in the cytosol. 1-hydroxy-2-methyl-2-(E)-butenyl 4-diphosphate reductase (ipdp) (EC 1.17.1.2), encoded by WP_034624257.1 or WP_034632565.1.
- 3-Methyl-2-oxobutanoate + H2O + 5,10-Methylenetetrahydrofolate -> 2-Dehydropantoate + 5,6,7,8-Tetrahydrofolate in the cytosol. 3-methyl-2-oxobutanoate hydroxymethyltransferase (EC 2.1.2.11), encoded by WP_034631132.1.
- 2-Dehydropantoate + H+ + Nicotinamide adenine dinucleotide phosphate - reduced -> Nicotinamide adenine dinucleotide phosphate + (R)-Pantoate in the cytosol. 2-dehydropantoate 2-reductase (EC 1.1.1.169), encoded by WP_034627103.1.
- H2O + Nicotinamide adenine dinucleotide -> AMP + 2 H+ + NMN in the cytosol. NAD diphosphatase (EC 3.6.1.9), encoded by WP_034633639.1 or WP_084142637.1.
- ATP + H+ + NMN -> Nicotinamide adenine dinucleotide + Diphosphate in the cytosol. Nicotinamide-nucleotide adenylyltransferase (EC 2.7.7.18), no gene assigned.
- H2O + NMN -> H+ + Nicotinamide + Alpha-D-Ribose 5-phosphate in the cytosol. NMN nucleosidase (EC 3.2.2.14), no gene assigned.
- H2O + Nicotinamide -> Nicotinate + Ammonium in the cytosol. Nicotinamidase (EC 3.5.1.19), encoded by WP_034633971.1.
- ATP + H2O + Nicotinate + 5-Phospho-alpha-D-ribose 1-diphosphate -> ADP + Nicotinate D-ribonucleotide + Phosphate + Diphosphate in the cytosol. Nicotinic acid mononucleotide pyrophosphorylase (EC 6.3.4.21), encoded by WP_034627131.1.
- ATP + Nicotinamide adenine dinucleotide -> ADP + H+ + Nicotinamide adenine dinucleotide phosphate in the cytosol. NAD kinase (EC 2.7.1.23), encoded by WP_034626838.1.
- ATP + Deamino-NAD+ + Ammonium -> AMP + H+ + Nicotinamide adenine dinucleotide + Diphosphate in the cytosol. NAD synthase (nh3) (EC 6.3.1.5), encoded by WP_034631126.1.
- O-Succinylbenzoyl-CoA -> Coenzyme A + 1,4-Dihydroxy-2-naphthoate in the cytosol. Naphthoate synthase (EC 4.1.3.36), no gene assigned.
- ATP + N Ribosylnicotinamide C11H15N2O5 -> ADP + H+ + NMN in the cytosol. Ribosylnicotinamide kinase (EC 2.7.1.22), encoded by WP_034634288.1.
- 4-Hydroxy-L-threonine + ATP -> ADP + H+ + O-Phospho-4-hydroxy-L-threonine in the cytosol. 4-Hydroxy-L-threonine kinase (EC 2.7.1), no gene assigned.
- H2O + O-Phospho-4-hydroxy-L-threonine -> 4-Hydroxy-L-threonine + Phosphate in the cytosol. 4-Hydroxy-L-threonine synthase (EC 4.2.3.1), encoded by WP_034635043.1.